Organism: Eragrostis curvula. Proteins placed by automatic annotation (unreviewed entries).

Sub-pathway: D-glucuronate from myo-inositol
Step 1 of 1: inositol oxygenase (EC 1.13.99.1). Genes: EJB05_41248 (A0A5J9T955)
  myo-inositol + O2 = D-glucuronate + H2O + H(+) [RHEA:23696]

Pathway: myo-inositol degradation into D-glucuronate (polyol metabolism) in Eragrostis curvula.
